EMBL GEMs Pelomonas puraquae CCUG 52769: Pyruvate metabolism
Organism: Pelomonas puraquae CCUG 52769
9 reactions and 9 genes.
The model file names no subsystems; reactions are grouped by the subsystem or pathway that their identifiers have in BiGG, VMH, KEGG or MetaCyc, so a group may be only a fragment of its pathway.

1. Acetate kinase (ACKr), EC 2.7.2.15
   Acetate + ATP <-> Acetyl phosphate + ADP  (cytosol)
   Genes: WP_088486154.1

2. Acetyl-CoA synthetase (ACS), EC 6.2.1.1
   Acetate + ATP + CoA -> Acetyl-CoA + AMP + Diphosphate  (cytosol)
   Genes: WP_088484834.1

3. Acetaldehyde dehydrogenase (acetylating) (ACALD), EC 1.2.1.10
   Acetaldehyde + CoA + NAD+ <-> Acetyl-CoA + H+ + NADH  (cytosol)
   Genes: WP_088484768.1

4. Aldose reductase (acetol) (ALR3)
   Acetol + H+ + NADPH -> (S)-Propane-1,2-diol + NADP+  (cytosol)

5. D-Lactaldehyde NAD+ oxidoreductase (glutathione-formylating) (LALDO)
   Reduced glutathione + D-Lactaldehyde + NAD+ <-> H+ + (R)-S-Lactoylglutathione + NADH  (cytosol)
   Genes: WP_088485287.1

6. Sodium transport out via ABC system (NAabcO), EC 3.6.3.15, 3.6.3.7
   ATP [cytosol] + H2O [cytosol] + Sodium [cytosol] -> ADP [cytosol] + H+ [cytosol] + Phosphate [cytosol] + Sodium [extracellular space]
   Genes: WP_088485350.1 and WP_088485351.1

7. Oxaloacetate decarboxylase (OAADC), EC 4.1.1.3
   H+ + Oxaloacetate -> CO2 + Pyruvate  (cytosol)
   Genes: WP_088486044.1

8. Alcohol dehydrogenase  reverse rxn  acetaldehyde   ethanol (ALCD2ir), EC 1.1.1.71
   Acetaldehyde + H+ + NADH -> Ethanol + NAD+  (cytosol)
   Genes: WP_088481207.1 or WP_088484899.1

9. Alcohol dehydrogenase (ethanol) (ALCD2x), EC 1.1.1.71
   Ethanol + NAD+ <-> Acetaldehyde + H+ + NADH  (cytosol)
   Genes: WP_088481207.1 or WP_088484899.1 or WP_088485287.1

Genes: WP_088484768.1, WP_088486154.1, WP_088484834.1, WP_088481207.1, WP_088484899.1, WP_088485287.1, WP_088485350.1, WP_088485351.1, WP_088486044.1